2172536.3 (emmamglass/ProbioticsAndWomensHealth): Valine, leucine and isoleucine biosynthesis
Organism: Solilutibacter oculi
4 reactions and 4 genes.
The model file names no subsystems; reactions are grouped by the subsystem or pathway that their identifiers have in BiGG, VMH, KEGG or MetaCyc, so a group may be only a fragment of its pathway.
The model names genes by KEGG entries, such as rub:GBA63_11955. These are probably homologs, not this organism's own genes.

- Pyruvate + H+ + 2-Oxobutyrate <-> CO2 + 2-Aceto-2-hydroxybutanoate in the cytosol. Acetolactate Synthase (EC 2.2.1.6), encoded by rub:GBA63_11955.
- 2 Pyruvate + H+ -> CO2 + (2S)-2-hydroxy-2-methyl-3-oxobutanoate in the cytosol. (S)-2-acetolactate pyruvate-lyase (carboxylating) (EC 2.2.1.6, 4.1.3.18), encoded by rub:GBA63_11955.
- L-Isoleucine + H2O + NAD <-> 3MOP + NADH + NH3 + H+ in the cytosol. L-Isoleucine:NAD+ oxidoreductase(deaminating) (EC 1.4.1.9), encoded by lue:DCD74_05110.
- Pyruvate + L-Valine <-> L-Alanine + 3-Methyl-2-oxobutanoate in the cytosol. Valine--Pyruvate Aminotransferase (EC 2.6.1.66), encoded by lue:DCD74_09100 or lhk:LHK_02491.